Organism: Allium sativum
Source: MapMan bin assignment (PLAZA 5.0)

Genes assigned to this bin (1):
- Asa1G00069

MapMan bin: Lipid metabolism > fatty acid biosynthesis > fatty acid desaturation > trans-delta-3-hexadecenoic acid phosphatidylglycerol desaturase (FAD4)
Identifier: 5.1.7.4
Parent bin: Lipid metabolism > fatty acid biosynthesis > fatty acid desaturation
